Regulon: 30169.t000319 targets
Species: Ricinus communis
Database: PlantRegMap
Method: promoter motif matches that lie in conserved elements or pass the FunTFBS conservation filter

Targets with a functional binding site (FunTFBS) (296):
27394.t000010, 27553.t000007, 27777.t000001, 27866.t000015, 27956.t000002, 27985.t000057, 28076.t000002, 28152.t000039, 28153.t000012, 28162.t000002, 28176.t000011, 28281.t000016, 28301.t000001, 28312.t000003, 28327.t000009, 28452.t000004, 28455.t000001, 28492.t000003, 28507.t000009, 28507.t000011, 28514.t000001, 28565.t000014, 28592.t000006, 28597.t000006, 28603.t000010,
28644.t000011, 28655.t000001, 28725.t000007, 28842.t000009, 28872.t000004, 28872.t000005, 28872.t000013, 28872.t000014, 28872.t000015, 29092.t000012, 29216.t000002, 29226.t000003, 29250.t000004, 29333.t000015, 29453.t000001, 29586.t000016, 29598.t000024, 29599.t000001, 29609.t000002, 29613.t000007, 29615.t000007, 29616.t000007, 29625.t000043, 29625.t000044, 29627.t000003,
29628.t000038, 29629.t000024, 29636.t000024, 29638.t000029, 29647.t000040, 29647.t000049, 29647.t000052, 29647.t000084, 29647.t000103, 29648.t000043, 29652.t000006, 29653.t000014, 29661.t000011, 29661.t000049, 29666.t000032, 29666.t000066, 29671.t000002, 29675.t000009, 29676.t000012, 29677.t000006, 29680.t000073, 29681.t000020, 29682.t000024, 29683.t000005, 29684.t000014,
29684.t000016, 29686.t000029, 29693.t000040, 29693.t000107, 29701.t000010, 29703.t000015, 29703.t000016, 29709.t000057, 29714.t000001, 29719.t000007, 29722.t000001, 29726.t000113, 29728.t000015, 29729.t000036, 29729.t000037, 29729.t000114, 29736.t000074, 29737.t000064, 29739.t000106, 29739.t000131, 29739.t000178, 29739.t000185, 29739.t000189, 29747.t000034, 29751.t000101,
29757.t000028, 29758.t000010, 29758.t000024, 29758.t000027, 29758.t000039, 29758.t000041, 29761.t000027, 29792.t000027, 29794.t000041, 29794.t000163, 29799.t000004, 29801.t000056, 29801.t000105, 29801.t000130, 29804.t000064, 29805.t000054, 29806.t000037, 29811.t000004, 29814.t000026, 29822.t000043, 29822.t000099, 29827.t000028, 29827.t000036, 29827.t000063, 29827.t000110,
29828.t000011, 29838.t000006, 29838.t000029, 29840.t000025, 29841.t000140, 29842.t000052, 29842.t000149, 29844.t000030, 29844.t000070, 29844.t000117, 29844.t000134, 29848.t000254, 29851.t000007, 29851.t000097, 29859.t000002, 29859.t000003, 29862.t000004, 29863.t000012, 29884.t000008, 29889.t000158, 29889.t000192, 29900.t000090, 29901.t000006, 29904.t000002, 29904.t000081,
29904.t000082, 29904.t000094, 29904.t000163, 29904.t000164, 29908.t000091, 29908.t000114, 29908.t000127, 29908.t000134, 29908.t000149, 29908.t000182, 29908.t000237, 29908.t000253, 29912.t000037, 29912.t000072, 29912.t000163, 29912.t000312, 29927.t000015, 29929.t000127, 29929.t000161, 29929.t000261, 29932.t000005, 29938.t000012, 29950.t000017, 29950.t000020, 29950.t000021,
29955.t000006, 29968.t000030, 29970.t000035, 29974.t000010, 29983.t000027, 29983.t000028, 29983.t000117, 29983.t000151, 29983.t000187, 29986.t000089, 29990.t000024, 29991.t000002, 30009.t000020, 30054.t000009, 30054.t000042, 30055.t000098, 30055.t000099, 30055.t000104, 30066.t000001, 30068.t000119, 30073.t000003, 30073.t000068, 30073.t000078, 30074.t000058, 30076.t000120,
30076.t000175, 30076.t000230, 30076.t000265, 30076.t000268, 30078.t000005, 30078.t000055, 30078.t000064, 30078.t000128, 30078.t000134, 30101.t000004, 30111.t000003, 30120.t000004, 30128.t000042, 30128.t000059, 30128.t000184, 30128.t000289, 30128.t000297, 30128.t000318, 30128.t000324, 30131.t000020, 30131.t000141, 30131.t000154, 30131.t000235, 30131.t000335, 30131.t000338,
30131.t000402, 30135.t000001, 30136.t000003, 30136.t000043, 30138.t000079, 30138.t000217, 30138.t000218, 30142.t000025, 30146.t000093, 30146.t000147, 30147.t000045, 30147.t000149, 30147.t000293, 30147.t000323, 30147.t000412, 30147.t000558, 30147.t000577, 30147.t000613, 30147.t000714, 30147.t000731, 30148.t000002, 30148.t000009, 30148.t000012, 30152.t000057, 30154.t000026,
30160.t000002, 30168.t000001, 30169.t000174, 30169.t000370, 30170.t000005, 30170.t000184, 30170.t000250, 30170.t000251, 30170.t000326, 30170.t000327, 30170.t000463, 30170.t000536, 30170.t000572, 30170.t000629, 30170.t000703, 30170.t000762, 30170.t000782, 30174.t000121, 30174.t000179, 30174.t000220, 30174.t000294, 30174.t000295, 30174.t000313, 30174.t000321, 30174.t000412,
30174.t000413, 30174.t000490, 30178.t000027, 30190.t000028, 30190.t000135, 30190.t000193, 30190.t000194, 30190.t000250, 30190.t000251, 30190.t000297, 30190.t000329, 30190.t000416, 30190.t000515, 30190.t000562, 30193.t000003, 30204.t000013, 30204.t000020, 30204.t000045, 30206.t000004, 30221.t000035, 30226.t000069

Targets with a motif in a conserved element (577):
29668.t000005 29645.t000003 29792.t000014 29168.t000020 29634.t000083 30076.t000243 30089.t000034 29739.t000023 29751.t000032 29333.t000050 29684.t000007 29776.t000006 29631.t000055 27632.t000001 29801.t000127 30015.t000002 42076.t000002 28470.t000014 29851.t000058 30147.t000672 30169.t000350 30147.t000437 29841.t000010 30064.t000024 30131.t000300
29912.t000185 29842.t000169 29010.t000001 28077.t000004 29827.t000073 29831.t000001 29983.t000090 29844.t000035 29810.t000005 28152.t000009 30156.t000017 30186.t000014 30169.t000226 29703.t000079 29726.t000074 27887.t000003 28603.t000002 30066.t000021 29709.t000047 29520.t000004 29761.t000004 30169.t000358 30190.t000489 30190.t000581 30098.t000027
29912.t000103 30170.t000676 28779.t000004 29647.t000077 29691.t000005 30076.t000009 29929.t000117 30138.t000129 29814.t000007 30073.t000109 30170.t000343 29986.t000082 30170.t000283 30136.t000012 30174.t000344 29726.t000060 30169.t000260 28610.t000006 29765.t000022 30000.t000007 30078.t000100 29827.t000117 29646.t000063 29589.t000065 29912.t000201
30101.t000011 29805.t000037 30170.t000014 30174.t000204 30147.t000622 30190.t000518 29848.t000127 30128.t000367 28717.t000003 29912.t000214 29904.t000070 30078.t000053 30000.t000021 30076.t000263 29904.t000027 27916.t000007 29908.t000004 29938.t000010 30003.t000020 30190.t000548 29908.t000279 29636.t000012 30131.t000361 29842.t000194 27749.t000001
30131.t000418 29687.t000037 29742.t000046 30169.t000078 30190.t000277 30179.t000027 29929.t000290 30169.t000040 29805.t000026 29222.t000002 27856.t000001 30026.t000016 27561.t000012 29904.t000136 27837.t000004 30170.t000190 29943.t000023 29838.t000059 29805.t000021 29889.t000117 29908.t000268 29914.t000007 29827.t000109 30190.t000282 29883.t000060
29929.t000076 29844.t000017 28644.t000003 29629.t000048 30226.t000047 29983.t000160 30039.t000001 29900.t000063 29880.t000007 29805.t000013 29647.t000108 30190.t000269 30174.t000143 29676.t000011 27953.t000003 30131.t000131 30131.t000301 30174.t000214 29929.t000209 29864.t000006 30138.t000109 29848.t000264 30115.t000065 29745.t000020 30120.t000006
28324.t000005 30079.t000012 29842.t000153 29991.t000027 29739.t000081 30073.t000052 29171.t000006 29684.t000008 30169.t000202 29933.t000001 30008.t000005 28124.t000014 30068.t000002 29799.t000001 30089.t000033 30198.t000018 29634.t000010 30143.t000051 29619.t000002 27538.t000003 28492.t000017 29634.t000008 29915.t000008 30150.t000006 30128.t000293
30115.t000007 30093.t000004 30131.t000438 29092.t000005 29647.t000101 29842.t000023 29736.t000090 29950.t000056 29872.t000008 30138.t000136 30170.t000143 29929.t000233 27985.t000040 29598.t000004 27574.t000008 28161.t000012 28179.t000015 30147.t000458 29970.t000004 30162.t000033 30146.t000032 29844.t000199 29685.t000018 29447.t000002 30146.t000101
30169.t000146 30170.t000719 27970.t000002 30170.t000577 29822.t000014 28883.t000027 30190.t000274 29635.t000028 29790.t000045 29908.t000092 30128.t000250 30066.t000043 30015.t000001 28830.t000009 30174.t000328 29044.t000001 29826.t000014 29599.t000005 29983.t000042 29813.t000074 29826.t000008 29904.t000111 29673.t000046 29938.t000027 29680.t000017
29813.t000095 30128.t000025 29646.t000005 29680.t000013 29706.t000021 29279.t000005 29942.t000033 28613.t000005 30147.t000279 29904.t000003 29851.t000062 27894.t000027 29581.t000005 30076.t000206 29154.t000008 29729.t000092 29889.t000089 29600.t000022 30072.t000020 30174.t000329 30190.t000579 30206.t000017 29842.t000182 28644.t000050 28176.t000001
30076.t000033 30190.t000110 29827.t000086 29908.t000300 29929.t000028 30075.t000053 29969.t000003 28830.t000005 29584.t000002 30156.t000061 29983.t000012 29598.t000031 30147.t000681 29005.t000015 29848.t000013 27887.t000002 29278.t000003 28565.t000011 30065.t000029 29661.t000024 29600.t000021 28035.t000002 27810.t000039 30190.t000557 29589.t000015
28833.t000003 29595.t000019 29929.t000067 28281.t000007 30060.t000021 30147.t000783 29908.t000199 29737.t000034 30076.t000262 29794.t000054 30042.t000025 30131.t000198 27894.t000028 29729.t000030 30074.t000077 30099.t000113 30190.t000275 28838.t000006 29900.t000032 29762.t000030 28067.t000003 29439.t000013 28076.t000009 30147.t000123 28623.t000001
30190.t000501 30184.t000018 28872.t000008 28011.t000003 27389.t000004 29981.t000009 29765.t000019 30079.t000002 29801.t000162 29673.t000032 29841.t000122 27955.t000006 30026.t000015 29957.t000015 29409.t000011 30174.t000317 30205.t000047 29709.t000041 29676.t000096 29904.t000090 30131.t000233 29929.t000198 29842.t000043 29657.t000003 29660.t000026
28035.t000004 30138.t000199 30170.t000176 29417.t000001 29799.t000015 29990.t000020 29932.t000009 30169.t000238 30146.t000077 29929.t000095 30146.t000001 30010.t000023 29726.t000215 30147.t000419 28060.t000001 30169.t000103 30131.t000288 30174.t000206 29885.t000001 29863.t000073 30138.t000213 29737.t000048 29601.t000021 30170.t000335 30055.t000016
29609.t000034 29648.t000111 30131.t000220 28152.t000018 29981.t000016 30190.t000390 29709.t000030 29813.t000026 28748.t000009 29592.t000007 28516.t000001 29706.t000051 28077.t000005 29739.t000079 28470.t000013 29930.t000007 29733.t000020 28657.t000017 27613.t000003 30054.t000043 29881.t000002 29659.t000005 29751.t000006 30174.t000366 29648.t000094
30190.t000136 29900.t000015 29814.t000028 30076.t000143 30055.t000037 29726.t000213 29661.t000014 29747.t000033 29628.t000039 30128.t000462 30190.t000551 29805.t000063 29586.t000017 29948.t000031 29756.t000015 30170.t000172 29848.t000012 30169.t000192 27622.t000003 30190.t000076 29983.t000040 29646.t000023 29496.t000002 29739.t000134 29912.t000261
28320.t000059 30078.t000042 29709.t000036 29908.t000126 30073.t000053 30073.t000066 30128.t000131 29794.t000092 30204.t000083 29815.t000022 30061.t000011 28324.t000016 29745.t000013 30075.t000057 28738.t000005 29742.t000031 30170.t000512 29822.t000095 30170.t000122 29929.t000168 30055.t000076 29822.t000151 29836.t000004 30147.t000603 27798.t000033
28962.t000024 29705.t000019 29737.t000024 29844.t000182 29630.t000017 30217.t000006 29726.t000170 29755.t000013 28202.t000006 30026.t000055 29851.t000019 27524.t000009 27568.t000014 29818.t000001 27504.t000036 28623.t000007 27798.t000010 29822.t000100 30136.t000037 30190.t000058 28827.t000001 28206.t000004 29825.t000003 29869.t000001 29791.t000018
29589.t000050 27401.t000002 28320.t000054 30190.t000412 29912.t000265 30111.t000040 30064.t000021 28206.t000003 29912.t000088 30190.t000195 28324.t000004 29900.t000061 29648.t000066 29719.t000019 29908.t000224 28226.t000036 29876.t000012 27469.t000005 27789.t000004 29900.t000074 30226.t000034 29739.t000056 29756.t000014 29726.t000048 30205.t000042
29904.t000033 29852.t000023 30190.t000227 29801.t000042 28515.t000004 30190.t000555 27810.t000008 30190.t000530 30147.t000350 30169.t000292 27504.t000038 29279.t000001 29648.t000054 29772.t000009 29950.t000039 29693.t000058 29634.t000069 30128.t000359 30170.t000664 29742.t000066 29610.t000004 29726.t000108 30111.t000043 29929.t000004 30147.t000702
27733.t000002 29703.t000051 29726.t000173 30128.t000345 30076.t000055 29827.t000012 29842.t000075 29629.t000075 28076.t000001 29757.t000001 29675.t000007 28152.t000021 28872.t000003 30093.t000003 29991.t000041 29929.t000007 29908.t000160 30190.t000472 30054.t000017 29922.t000002 30147.t000151 29733.t000022 30143.t000060 30209.t000011 29676.t000018
29976.t000019 30074.t000088 29794.t000103 29648.t000102 28563.t000005 30131.t000353 29863.t000026 30161.t000001 30006.t000008 30190.t000120 28196.t000004 29970.t000014 30006.t000015 30226.t000059 29656.t000001 29693.t000097 29650.t000010 30209.t000031 29669.t000052 30138.t000031 29986.t000009 30027.t000045 29910.t000049 29967.t000003 29830.t000062
29883.t000050 29676.t000053 29813.t000075 30147.t000338 30147.t000768 29968.t000022 29805.t000084 30169.t000244 28567.t000002 30076.t000172 29740.t000017 30178.t000014 30024.t000049 30074.t000037 30128.t000157 29616.t000016 29589.t000055 30131.t000261 29848.t000237 30169.t000039 28256.t000008 30076.t000144 29333.t000032 30027.t000017 30128.t000303
29586.t000026 29726.t000071
